Cutin, suberine and wax biosynthesis - Acinetobacter venetianus
KEGG pathway avz00073
Organism: Acinetobacter venetianus (Prokaryotes > Bacteria > other Gammaproteobacteria > Acinetobacter)
Projected from a reference pathway through KEGG orthologs, so not all of it need apply to this organism.
Only part of this genome's gene assignments is listed here.
Class: Metabolism > Lipid metabolism

[Reactions]
Long-chain acyl-CoA => Long-chain aldehyde. Long-chain aldehyde + CoA + NADP+ <=> Long-chain acyl-CoA + NADPH + H+ (R02620, EC 1.2.1.-). Catalysed by fatty acyl-CoA reductase: HWI77_01160.
